Efferocytosis - Brassica oleracea (wild cabbage)
KEGG pathway boe04148
Organism: Brassica oleracea (wild cabbage) (Eukaryotes > Plants > Eudicots > Mustard family)
The steps and any description are KEGG's general ones. This genome's genes are matched to them by orthology.
Class: Cellular Processes > Transport and catabolism

Interactions and regulation (reference wiring, genes placed by orthology):
* Key: -> activation, -| inhibition, => induced expression, =| repressed expression, --- binding, -+- dissociation, ..> indirect effect, -/- lost interaction, ... state change.
* 106311753 [DRS2] group (106311753 [DRS2], 106312384 [DRS2], 106317805 [DRS2], 106334516 [DRS2], 106338328 [DRS2], 106342273 [DRS2]) --- 106295485 [TMEM30]
* 106311753 [DRS2] group ... Phosphatidylserine
* 106332241 [MAP2K1] phosphorylates 106300887 [ERK] group (106300887 [ERK], 106309748 [ERK], 106316983 [ERK], 106318944 [ERK], 106335222 [ERK])
* 106303574 [RAB5A] group (106303574 [RAB5A], 106305744 [RAB5A], 106309686 [RAB5A], 106313425 [RAB5A], 106340035 [RAB5A]) --- 106294579 [VPS3] group (106294579 [VPS3], 106317989 [VPS8], 106306193 [VPS11], 106335153 [VPS16], 106295055 [VPS18], 106307149 [VPS18], 106311676 [VPS33A])
* S-Adenosyl-L-methionine -> 106317917 [DNMT3]
* 106317917 [DNMT3] -| 106306548 [DUSP2S]/106331360 [DUSP2S] (indirect effect)
* 106306548 [DUSP2S]/106331360 [DUSP2S] -| 106300887 [ERK] group
* 106306193 [VPS11] group (106306193 [VPS11], 106335153 [VPS16], 106295055 [VPS18], 106307149 [VPS18], 106311676 [VPS33A], 106306617 [VPS39], 106330973 [VPS39], 106295190 [VPS41]) --- 106298434 [RAB7A] group (106298434 [RAB7A], 106300864 [RAB7A], 106302296 [RAB7A], 106308145 [RAB7A], 106310177 [RAB7A], 106312479 [RAB7A], 106321647 [RAB7A], 106323513 [RAB7A], 106328285 [RAB7A], 106331425 [RAB7A], 106331537 [RAB7A], 106340096 [RAB7A], 106343309 [RAB7A])

Genes:
* 106334705: cytochrome b-c1 complex subunit Rieske-4, mitochondrial-like [K00411; EC 7.1.1.8]
* 106335958: cytochrome b-c1 complex subunit Rieske-4, mitochondrial-like [K00411; EC 7.1.1.8]
* 106301663: triacylglycerol lipase 1 [K01052; EC 3.1.1.13]
* 106328613: arginase 1, mitochondrial [K01476; EC 3.5.3.1]
* 106332241: mitogen-activated protein kinase kinase 6 [K04368; EC 2.7.12.2]
* 106300887: mitogen-activated protein kinase 18 [K04371; EC 2.7.11.24]
* 106309748: mitogen-activated protein kinase 13 [K04371; EC 2.7.11.24]
* 106316983: mitogen-activated protein kinase 19 [K04371; EC 2.7.11.24]
* 106318944: mitogen-activated protein kinase 16 [K04371; EC 2.7.11.24]
* 106335222: mitogen-activated protein kinase 16-like [K04371; EC 2.7.11.24]
* 106293295: rac-like GTP-binding protein ARAC6 [K04392]
* 106293338: rac-like GTP-binding protein RHO1 [K04392]
* 106298266: rac-like GTP-binding protein ARAC5 [K04392]
* 106300071: rac-like GTP-binding protein ARAC5 [K04392]
* 106302162: rac-like GTP-binding protein RHO1 [K04392]
* 106304706: rac-like GTP-binding protein ARAC1 [K04392]
* 106304860: rac-like GTP-binding protein ARAC7 [K04392]
* 106306107: rac-like GTP-binding protein ARAC1 [K04392]
* 106306360: rac-like GTP-binding protein ARAC4 [K04392]
* 106306676: rac-like GTP-binding protein ARAC2 isoform X1 [K04392]
* 106307048: rac-like GTP-binding protein ARAC3 isoform X1 [K04392]
* 106309524: rac-like GTP-binding protein ARAC4 [K04392]
* 106311710: rac-like GTP-binding protein RHO1 [K04392]
* 106315442: rac-like GTP-binding protein ARAC10 isoform X1 [K04392]
* 106318061: rac-like GTP-binding protein ARAC3 [K04392]
* 106319112: rac-like GTP-binding protein ARAC1 isoform X1 [K04392]
* 106322988: rac-like GTP-binding protein ARAC2 [K04392]
* 106324887: rac-like GTP-binding protein ARAC10 isoform X1 [K04392]
* 106327388: rac-like GTP-binding protein ARAC5 [K04392]
* 106328552: rac-like GTP-binding protein ARAC3 [K04392]
* 106330431: rac-like GTP-binding protein ARAC3 [K04392]
* 106331623: rac-like GTP-binding protein ARAC10 [K04392]
* 106335118: rac-like GTP-binding protein ARAC1 [K04392]
* 106341210: rac-like GTP-binding protein ARAC9 [K04392]
* 106306548: protein-tyrosine-phosphatase IBR5-like [K04459; EC 3.1.3.16, 3.1.3.48]
* 106331360: protein-tyrosine-phosphatase IBR5 [K04459; EC 3.1.3.16, 3.1.3.48]
* 106301336: sphingosine kinase 1-like isoform X1 [K04718; EC 2.7.1.91]
* 106327927: sphingosine kinase 2-like isoform X1 [K04718; EC 2.7.1.91]
* 106303574: ras-related protein RABF2a [K07887]
* 106305744: ras-related protein RABF2b [K07887]
* 106309686: ras-related protein RABF1 [K07887, K07888]
* 106313425: ras-related protein RABF2a [K07887]
* 106340035: ras-related protein RABF1-like [K07887]
* 106298434: ras-related protein RABG3d [K07897; EC 3.6.5.2]
* 106300864: ras-related protein RABG3d-like [K07897; EC 3.6.5.2]
* 106302296: ras-related protein RABG3e-like [K07897; EC 3.6.5.2]
* 106308145: ras-related protein RABG3b [K07897; EC 3.6.5.2]
* 106310177: ras-related protein RABG2-like isoform X1 [K07897; EC 3.6.5.2]
* 106312479: ras-related protein RABG3e [K07897; EC 3.6.5.2]
* 106321647: ras-related protein RABG3c-like isoform X1 [K07897; EC 3.6.5.2]
* 106323513: ras-related protein RABG3f-like [K07897; EC 3.6.5.2]
* 106328285: ras-related protein RABG3d-like [K07897; EC 3.6.5.2]
* 106331425: ras-related protein RABG3f-like [K07897; EC 3.6.5.2]
* 106331537: ras-related protein RABG3a [K07897; EC 3.6.5.2]
* 106340096: ras-related protein RABG2-like [K07897; EC 3.6.5.2]
* 106343309: ras-related protein RABG3f [K07897; EC 3.6.5.2]
* 106294595: calreticulin-2-like [K08057]
* 106305155: calreticulin-1-like [K08057]
* 106307530: calreticulin-2 [K08057]
* 106311670: calreticulin-3 [K08057]
* 106312492: calreticulin-3 isoform X1 [K08057]
* 106318094: calreticulin-1 [K08057]
* 106311753: phospholipid-transporting ATPase 3-like [K14802; EC 7.6.2.1]
* 106312384: phospholipid-transporting ATPase 3 [K14802; EC 7.6.2.1]
* 106317805: phospholipid-transporting ATPase 1 [K14802; EC 7.6.2.1]
* 106334516: phospholipid-transporting ATPase 1-like [K14802; EC 7.6.2.1]
* 106338328: phospholipid-transporting ATPase 3-like [K14802; EC 7.6.2.1]
* 106342273: phospholipid-transporting ATPase 3-like [K14802; EC 7.6.2.1]
* 106317917: uncharacterized protein LOC106317917 [K17398; EC 2.1.1.37]
* 106294579: transforming growth factor-beta receptor-associated protein 1 [K20177]
* 106317989: vacuolar protein sorting-associated protein 8 homolog [K20178]
* 106306193: vacuolar protein-sorting-associated protein 11 homolog [K20179]
* 106335153: protein VACUOLELESS1 [K20180]
* 106295055: vacuolar protein sorting-associated protein 18 homolog [K20181]
* 106307149: vacuolar protein sorting-associated protein 18 homolog [K20181]
* 106311676: vacuolar protein-sorting-associated protein 33 homolog [K20182]
* 106306617: vam6/Vps39-like protein [K20183]
* 106330973: vam6/Vps39-like protein [K20183]
* 106295190: vacuolar protein sorting-associated protein 41 homolog [K20184]
* 106295485: ALA-interacting subunit 1 [K26935]
